Organism: Vaccinium macrocarpon
Source: MapMan bin assignment (PLAZA 5.0)

Uroporphyrinogen III decarboxylase (3):
vmacro11935, vmacro09977, vmacro23382

Coproporphyrinogen III oxidase activities (3):
vmacro16708, vmacro23154, vmacro11023

Protoporphyrinogen oxidase (1):
vmacro02355

MapMan bin: Coenzyme metabolism > tetrapyrrol biosynthesis > protoporphyrin IX formation
Identifier: 7.12.4
Parent bin: Coenzyme metabolism > tetrapyrrol biosynthesis
Child terms with annotated genes: Coenzyme metabolism > tetrapyrrol biosynthesis > protoporphyrin IX formation > uroporphyrinogen III decarboxylase (3); Coenzyme metabolism > tetrapyrrol biosynthesis > protoporphyrin IX formation > coproporphyrinogen III oxidase activities (3); Coenzyme metabolism > tetrapyrrol biosynthesis > protoporphyrin IX formation > protoporphyrinogen IX oxidase (1)
